Organism: Centipeda periodontii DSM 2778. Proteins placed by automatic annotation (unreviewed entries).

Sub-pathway: L-leucine from 3-methyl-2-oxobutanoate
Step 1 of 4: 2-isopropylmalate synthase (EC 2.3.3.13). Genes: leuA (HMPREF9081_2139, F5RPF3)
  3-methyl-2-oxobutanoate + acetyl-CoA + H2O = (2S)-2-isopropylmalate + CoA + H(+) [RHEA:21524]
Step 2 of 4: 3-isopropylmalate dehydratase (EC 4.2.1.33). Genes: leuD (HMPREF9081_2477, F5RQE1), leuC (HMPREF9081_2478, F5RQE2)
  (2R,3S)-3-isopropylmalate = (2S)-2-isopropylmalate [RHEA:32287]
Step 3 of 4: 3-isopropylmalate dehydrogenase (EC 1.1.1.85). Genes: leuB2 (HMPREF9081_2476, F5RQE0)
  (2R,3S)-3-isopropylmalate + NAD(+) = 4-methyl-2-oxopentanoate + CO2 + NADH [RHEA:32271]
Step 4 of 4: branched-chain-amino-acid transaminase (EC 2.6.1.42). Genes: ilvE (HMPREF9081_2333, F5RPY6)
  L-isoleucine + 2-oxoglutarate = (S)-3-methyl-2-oxopentanoate + L-glutamate [RHEA:24801]
  L-valine + 2-oxoglutarate = 3-methyl-2-oxobutanoate + L-glutamate [RHEA:24813]
  L-leucine + 2-oxoglutarate = 4-methyl-2-oxopentanoate + L-glutamate [RHEA:18321]

Pathway: L-leucine biosynthesis (amino-acid biosynthesis) in Centipeda periodontii DSM 2778.
